5-phospho-alpha-D-ribose 1-diphosphate biosynthesis in Microbacterium rhizomatis

Class: Metabolic intermediate biosynthesis. Proteins placed by automatic annotation (unreviewed entries).

Sub-pathway: 5-phospho-alpha-D-ribose 1-diphosphate from D-ribose 5-phosphate (route I)
Step 1 of 1: ribose-phosphate diphosphokinase (EC 2.7.6.1). Genes: prs (F6B43_17905, A0A5J5IZH4)
  D-ribose 5-phosphate + ATP = 5-phospho-alpha-D-ribose 1-diphosphate + AMP + H(+) [RHEA:15609]
